# Fatty acid biosynthesis - Rhodococcus oxybenzonivorans
KEGG pathway roz00061
Organism: Rhodococcus oxybenzonivorans (Prokaryotes > Bacteria > Actinomycetota > Rhodococcus)
Projected from a reference pathway through KEGG orthologs, so not all of it need apply to this organism.
Class: Metabolism > Lipid metabolism

Fatty acid biosynthesis, elongation (module M00083, complete in this genome):
1) Acetyl-[acyl-carrier protein] + Malonyl-[acyl-carrier protein] => Acetoacetyl-[acp]. Acetyl-[acyl-carrier protein] + Malonyl-[acyl-carrier protein] <=> Acetoacetyl-[acp] + CO2 + Acyl-carrier protein (R04355, EC 2.3.1.-). Catalysed by fatty acid synthase, bacteria type: CBI38_10845.
2) Acetoacetyl-[acp] <=> (3R)-3-Hydroxybutanoyl-[acyl-carrier protein]. (3R)-3-Hydroxybutanoyl-[acyl-carrier protein] + NADP+ <=> Acetoacetyl-[acp] + NADPH + H+ (R04533, EC 1.1.1.100, 2.3.1.-). Catalysed by 3-oxoacyl-[acyl-carrier protein] reductase: CBI38_01205, CBI38_04315, CBI38_04565, CBI38_05340, CBI38_06160, CBI38_06225, CBI38_16355, CBI38_22480, CBI38_25320, CBI38_25830, CBI38_26465, CBI38_26660, CBI38_26865, CBI38_26900, CBI38_28080, CBI38_28265, CBI38_30675; fatty acid synthase, bacteria type: CBI38_10845.
3) (3R)-3-Hydroxybutanoyl-[acyl-carrier protein] <=> But-2-enoyl-[acyl-carrier protein]. (3R)-3-Hydroxybutanoyl-[acyl-carrier protein] <=> But-2-enoyl-[acyl-carrier protein] + H2O (R04428, EC 2.3.1.-). Catalysed by fatty acid synthase, bacteria type: CBI38_10845.
4) But-2-enoyl-[acyl-carrier protein] <=> Butyryl-[acp]. Butyryl-[acp] + NAD+ <=> But-2-enoyl-[acyl-carrier protein] + NADH + H+ (R04429, EC 1.3.1.9, 2.3.1.-). Catalysed by enoyl-[acyl-carrier protein] reductase II: CBI38_28240; fatty acid synthase, bacteria type: CBI38_10845.
5) Butyryl-[acp] + Malonyl-[acyl-carrier protein] => 3-Oxohexanoyl-[acp]. Butyryl-[acp] + Malonyl-[acyl-carrier protein] <=> 3-Oxohexanoyl-[acp] + CO2 + Acyl-carrier protein (R04952, EC 2.3.1.-). Catalysed by fatty acid synthase, bacteria type: CBI38_10845.
6) 3-Oxohexanoyl-[acp] <=> (3R)-3-Hydroxyhexanoyl-[acyl-carrier protein]. (3R)-3-Hydroxyhexanoyl-[acyl-carrier protein] + NADP+ <=> 3-Oxohexanoyl-[acp] + NADPH + H+ (R04953, EC 1.1.1.100, 2.3.1.-). Catalysed by 3-oxoacyl-[acyl-carrier protein] reductase: CBI38_01205, CBI38_04315, CBI38_04565, CBI38_05340, CBI38_06160, CBI38_06225, CBI38_16355, CBI38_22480, CBI38_25320, CBI38_25830, CBI38_26465, CBI38_26660, CBI38_26865, CBI38_26900, CBI38_28080, CBI38_28265, CBI38_30675; fatty acid synthase, bacteria type: CBI38_10845.
7) (3R)-3-Hydroxyhexanoyl-[acyl-carrier protein] <=> trans-Hex-2-enoyl-[acp]. (3R)-3-Hydroxyhexanoyl-[acyl-carrier protein] <=> trans-Hex-2-enoyl-[acp] + H2O (R04954, EC 2.3.1.-). Catalysed by fatty acid synthase, bacteria type: CBI38_10845.
8) trans-Hex-2-enoyl-[acp] <=> Hexanoyl-[acp]. Hexanoyl-[acp] + NAD+ <=> trans-Hex-2-enoyl-[acp] + NADH + H+ (R04955, EC 1.3.1.9, 2.3.1.-). Catalysed by enoyl-[acyl-carrier protein] reductase II: CBI38_28240; fatty acid synthase, bacteria type: CBI38_10845.
9) Hexanoyl-[acp] + Malonyl-[acyl-carrier protein] => 3-Oxooctanoyl-[acp]. Hexanoyl-[acp] + Malonyl-[acyl-carrier protein] <=> 3-Oxooctanoyl-[acp] + CO2 + Acyl-carrier protein (R04957, EC 2.3.1.-). Catalysed by fatty acid synthase, bacteria type: CBI38_10845.
10) 3-Oxooctanoyl-[acp] <=> (3R)-3-Hydroxyoctanoyl-[acyl-carrier protein]. (3R)-3-Hydroxyoctanoyl-[acyl-carrier protein] + NADP+ <=> 3-Oxooctanoyl-[acp] + NADPH + H+ (R04536, EC 1.1.1.100, 2.3.1.-). Catalysed by 3-oxoacyl-[acyl-carrier protein] reductase: CBI38_01205, CBI38_04315, CBI38_04565, CBI38_05340, CBI38_06160, CBI38_06225, CBI38_16355, CBI38_22480, CBI38_25320, CBI38_25830, CBI38_26465, CBI38_26660, CBI38_26865, CBI38_26900, CBI38_28080, CBI38_28265, CBI38_30675; fatty acid synthase, bacteria type: CBI38_10845.
11) (3R)-3-Hydroxyoctanoyl-[acyl-carrier protein] <=> trans-Oct-2-enoyl-[acp]. (3R)-3-Hydroxyoctanoyl-[acyl-carrier protein] <=> trans-Oct-2-enoyl-[acp] + H2O (R04537, EC 2.3.1.-). Catalysed by fatty acid synthase, bacteria type: CBI38_10845.
12) trans-Oct-2-enoyl-[acp] <=> Octanoyl-[acp]. Octanoyl-[acp] + NAD+ <=> trans-Oct-2-enoyl-[acp] + NADH + H+ (R04958, EC 1.3.1.9, 2.3.1.-). Catalysed by enoyl-[acyl-carrier protein] reductase II: CBI38_28240; fatty acid synthase, bacteria type: CBI38_10845.
13) Octanoyl-[acp] + Malonyl-[acyl-carrier protein] => 3-Oxodecanoyl-[acp]. Octanoyl-[acp] + Malonyl-[acyl-carrier protein] <=> 3-Oxodecanoyl-[acp] + CO2 + Acyl-carrier protein (R04960, EC 2.3.1.-). Catalysed by fatty acid synthase, bacteria type: CBI38_10845.
14) 3-Oxodecanoyl-[acp] <=> (3R)-3-Hydroxydecanoyl-[acyl-carrier protein]. (3R)-3-Hydroxydecanoyl-[acyl-carrier protein] + NADP+ <=> 3-Oxodecanoyl-[acp] + NADPH (R04534, EC 1.1.1.100, 2.3.1.-). Catalysed by 3-oxoacyl-[acyl-carrier protein] reductase: CBI38_01205, CBI38_04315, CBI38_04565, CBI38_05340, CBI38_06160, CBI38_06225, CBI38_16355, CBI38_22480, CBI38_25320, CBI38_25830, CBI38_26465, CBI38_26660, CBI38_26865, CBI38_26900, CBI38_28080, CBI38_28265, CBI38_30675; fatty acid synthase, bacteria type: CBI38_10845.
15) (3R)-3-Hydroxydecanoyl-[acyl-carrier protein] <=> trans-Dec-2-enoyl-[acp]. (3R)-3-Hydroxydecanoyl-[acyl-carrier protein] <=> trans-Dec-2-enoyl-[acp] + H2O (R04535, EC 2.3.1.-). Catalysed by fatty acid synthase, bacteria type: CBI38_10845.
16) trans-Dec-2-enoyl-[acp] <=> Decanoyl-[acp]. Decanoyl-[acp] + NAD+ <=> trans-Dec-2-enoyl-[acp] + NADH + H+ (R04961, EC 1.3.1.9, 2.3.1.-). Catalysed by enoyl-[acyl-carrier protein] reductase II: CBI38_28240; fatty acid synthase, bacteria type: CBI38_10845.
17) Decanoyl-[acp] + Malonyl-[acyl-carrier protein] => 3-Oxododecanoyl-[acp]. Decanoyl-[acp] + Malonyl-[acyl-carrier protein] <=> 3-Oxododecanoyl-[acp] + CO2 + Acyl-carrier protein (R04963, EC 2.3.1.-). Catalysed by fatty acid synthase, bacteria type: CBI38_10845.
18) 3-Oxododecanoyl-[acp] <=> (3R)-3-Hydroxydodecanoyl-[acyl-carrier protein]. (3R)-3-Hydroxydodecanoyl-[acyl-carrier protein] + NADP+ <=> 3-Oxododecanoyl-[acp] + NADPH + H+ (R04964, EC 1.1.1.100, 2.3.1.-). Catalysed by 3-oxoacyl-[acyl-carrier protein] reductase: CBI38_01205, CBI38_04315, CBI38_04565, CBI38_05340, CBI38_06160, CBI38_06225, CBI38_16355, CBI38_22480, CBI38_25320, CBI38_25830, CBI38_26465, CBI38_26660, CBI38_26865, CBI38_26900, CBI38_28080, CBI38_28265, CBI38_30675; fatty acid synthase, bacteria type: CBI38_10845.
19) (3R)-3-Hydroxydodecanoyl-[acyl-carrier protein] <=> trans-Dodec-2-enoyl-[acp]. (3R)-3-Hydroxydodecanoyl-[acyl-carrier protein] <=> trans-Dodec-2-enoyl-[acp] + H2O (R04965, EC 2.3.1.-). Catalysed by fatty acid synthase, bacteria type: CBI38_10845.
20) trans-Dodec-2-enoyl-[acp] <=> Dodecanoyl-[acyl-carrier protein]. Dodecanoyl-[acyl-carrier protein] + NAD+ <=> trans-Dodec-2-enoyl-[acp] + NADH + H+ (R04724, EC 1.3.1.9, 2.3.1.-). Catalysed by enoyl-[acyl-carrier protein] reductase II: CBI38_28240; fatty acid synthase, bacteria type: CBI38_10845.
21) Dodecanoyl-[acyl-carrier protein] + Malonyl-[acyl-carrier protein] => 3-Oxotetradecanoyl-[acp]. Dodecanoyl-[acyl-carrier protein] + Malonyl-[acyl-carrier protein] <=> 3-Oxotetradecanoyl-[acp] + CO2 + Acyl-carrier protein (R04726, EC 2.3.1.-). Catalysed by fatty acid synthase, bacteria type: CBI38_10845.
22) 3-Oxotetradecanoyl-[acp] <=> (3R)-3-Hydroxytetradecanoyl-[acyl-carrier protein]. (3R)-3-Hydroxytetradecanoyl-[acyl-carrier protein] + NADP+ <=> 3-Oxotetradecanoyl-[acp] + NADPH + H+ (R04566, EC 1.1.1.100, 2.3.1.-). Catalysed by 3-oxoacyl-[acyl-carrier protein] reductase: CBI38_01205, CBI38_04315, CBI38_04565, CBI38_05340, CBI38_06160, CBI38_06225, CBI38_16355, CBI38_22480, CBI38_25320, CBI38_25830, CBI38_26465, CBI38_26660, CBI38_26865, CBI38_26900, CBI38_28080, CBI38_28265, CBI38_30675; fatty acid synthase, bacteria type: CBI38_10845.
23) (3R)-3-Hydroxytetradecanoyl-[acyl-carrier protein] <=> trans-Tetradec-2-enoyl-[acp]. (3R)-3-Hydroxytetradecanoyl-[acyl-carrier protein] <=> trans-Tetradec-2-enoyl-[acp] + H2O (R04568, EC 2.3.1.-). Catalysed by fatty acid synthase, bacteria type: CBI38_10845.
24) trans-Tetradec-2-enoyl-[acp] <=> Tetradecanoyl-[acp]. Tetradecanoyl-[acp] + NAD+ <=> trans-Tetradec-2-enoyl-[acp] + NADH + H+ (R04966, EC 1.3.1.9, 2.3.1.-). Catalysed by enoyl-[acyl-carrier protein] reductase II: CBI38_28240; fatty acid synthase, bacteria type: CBI38_10845.
25) Tetradecanoyl-[acp] + Malonyl-[acyl-carrier protein] => 3-Oxohexadecanoyl-[acp]. Tetradecanoyl-[acp] + Malonyl-[acyl-carrier protein] <=> 3-Oxohexadecanoyl-[acp] + CO2 + Acyl-carrier protein (R04968, EC 2.3.1.-). Catalysed by fatty acid synthase, bacteria type: CBI38_10845.
26) 3-Oxohexadecanoyl-[acp] <=> (3R)-3-Hydroxypalmitoyl-[acyl-carrier protein]. (3R)-3-Hydroxypalmitoyl-[acyl-carrier protein] + NADP+ <=> 3-Oxohexadecanoyl-[acp] + NADPH + H+ (R04543, EC 1.1.1.100, 2.3.1.-). Catalysed by 3-oxoacyl-[acyl-carrier protein] reductase: CBI38_01205, CBI38_04315, CBI38_04565, CBI38_05340, CBI38_06160, CBI38_06225, CBI38_16355, CBI38_22480, CBI38_25320, CBI38_25830, CBI38_26465, CBI38_26660, CBI38_26865, CBI38_26900, CBI38_28080, CBI38_28265, CBI38_30675; fatty acid synthase, bacteria type: CBI38_10845.
27) (3R)-3-Hydroxypalmitoyl-[acyl-carrier protein] <=> trans-Hexadec-2-enoyl-[acp]. (3R)-3-Hydroxypalmitoyl-[acyl-carrier protein] <=> trans-Hexadec-2-enoyl-[acp] + H2O (R04544, EC 2.3.1.-). Catalysed by fatty acid synthase, bacteria type: CBI38_10845.
28) trans-Hexadec-2-enoyl-[acp] <=> Hexadecanoyl-[acp]. Hexadecanoyl-[acp] + NAD+ <=> trans-Hexadec-2-enoyl-[acp] + NADH + H+ (R04969, EC 1.3.1.9, 2.3.1.-). Catalysed by enoyl-[acyl-carrier protein] reductase II: CBI38_28240; fatty acid synthase, bacteria type: CBI38_10845.

Fatty acid biosynthesis, initiation (module M00082, complete in this genome):
1) Acetyl-CoA <=> Malonyl-CoA. ATP + Acetyl-CoA + HCO3- <=> ADP + Orthophosphate + Malonyl-CoA (R00742, EC 6.4.1.2). Catalysed by acetyl-CoA carboxylase, biotin carboxylase subunit: CBI38_14855, CBI38_33375; acetyl-CoA carboxylase biotin carboxyl carrier protein: CBI38_14780, CBI38_14850, CBI38_19035, CBI38_33370; acetyl-CoA/propionyl-CoA/long-chain acyl-CoA carboxylase, biotin carboxylase, biotin carboxyl carrier protein: CBI38_00385, CBI38_19340; acetyl-CoA/propionyl-CoA carboxylase carboxyl transferase subunit: CBI38_11875.
2) Malonyl-CoA => Malonyl-[acyl-carrier protein]. Malonyl-CoA + Acyl-carrier protein <=> CoA + Malonyl-[acyl-carrier protein] (R01626, EC 2.3.1.39, 2.3.1.-). Catalysed by [acyl-carrier-protein] S-malonyltransferase: CBI38_11890; fatty acid synthase, bacteria type: CBI38_10845.
3) From the substrate of step 1: Acetyl-CoA => Acetyl-[acyl-carrier protein]. Acetyl-CoA + Acyl-carrier protein <=> CoA + Acetyl-[acyl-carrier protein] (R01624, EC 2.3.1.-). Catalysed by fatty acid synthase, bacteria type: CBI38_10845.
4) Acetyl-[acyl-carrier protein] + Malonyl-[acyl-carrier protein] => Acetoacetyl-[acp]. Reaction R04355 (CBI38_10845), as in step 1 of module M00083.
- Alternative to steps 3-4: Acetyl-CoA + Malonyl-[acyl-carrier protein] => Acetoacetyl-[acp]. Acetyl-CoA + Malonyl-[acyl-carrier protein] <=> Acetoacetyl-[acp] + CoA + CO2 (R10707, EC 2.3.1.180). Catalysed by 3-oxoacyl-[acyl-carrier-protein] synthase III: CBI38_07070, CBI38_09470, CBI38_09475.

Further reactions:
- Hexadecanoic acid => Palmitoyl-CoA. ATP + Hexadecanoic acid + CoA <=> AMP + Palmitoyl-CoA + Diphosphate (R01280, EC 6.2.1.3). Catalysed by long-chain-fatty-acid---CoA ligase: CBI38_00415, CBI38_00685, CBI38_00860, CBI38_08550, CBI38_10465, CBI38_10500, CBI38_12280, CBI38_14245, CBI38_20590, CBI38_24740, CBI38_25735, CBI38_26670, CBI38_27815, CBI38_28235, CBI38_32645.
- 3-Oxoacyl-[acyl-carrier protein] <=> (3R)-3-Hydroxyacyl-[acyl-carrier protein]. (3R)-3-Hydroxyacyl-[acyl-carrier protein] + NADP+ <=> 3-Oxoacyl-[acyl-carrier protein] + NADPH + H+ (R02767, EC 1.1.1.100). Catalysed by 3-oxoacyl-[acyl-carrier protein] reductase: CBI38_01205, CBI38_04315, CBI38_04565, CBI38_05340, CBI38_06160, CBI38_06225, CBI38_16355, CBI38_22480, CBI38_25320, CBI38_25830, CBI38_26465, CBI38_26660, CBI38_26865, CBI38_26900, CBI38_28080, CBI38_28265, CBI38_30675.
- trans-2,3-Dehydroacyl-[acyl-carrier protein] <=> Acyl-[acyl-carrier protein]. Acyl-[acyl-carrier protein] + NAD+ <=> trans-2,3-Dehydroacyl-[acyl-carrier protein] + NADH + H+ (R01403, EC 1.3.1.9). Catalysed by enoyl-[acyl-carrier protein] reductase II: CBI38_28240.
- Hexadecanoyl-[acp] + Malonyl-[acyl-carrier protein] => 3-Oxostearoyl-[acp]. Hexadecanoyl-[acp] + Malonyl-[acyl-carrier protein] <=> 3-Oxostearoyl-[acp] + Acyl-carrier protein + CO2 (R07762, EC 2.3.1.-). Catalysed by fatty acid synthase, bacteria type: CBI38_10845.
- 3-Oxostearoyl-[acp] <=> (3R)-3-Hydroxyoctadecanoyl-[acyl-carrier protein]. 3-Oxostearoyl-[acp] + NADPH + H+ <=> (3R)-3-Hydroxyoctadecanoyl-[acyl-carrier protein] + NADP+ (R07763, EC 1.1.1.100, 2.3.1.-). Catalysed by 3-oxoacyl-[acyl-carrier protein] reductase: CBI38_01205, CBI38_04315, CBI38_04565, CBI38_05340, CBI38_06160, CBI38_06225, CBI38_16355, CBI38_22480, CBI38_25320, CBI38_25830, CBI38_26465, CBI38_26660, CBI38_26865, CBI38_26900, CBI38_28080, CBI38_28265, CBI38_30675; fatty acid synthase, bacteria type: CBI38_10845.
- (3R)-3-Hydroxyoctadecanoyl-[acyl-carrier protein] <=> (2E)-Octadecenoyl-[acp]. (3R)-3-Hydroxyoctadecanoyl-[acyl-carrier protein] <=> (2E)-Octadecenoyl-[acp] + H2O (R07764, EC 2.3.1.-). Catalysed by fatty acid synthase, bacteria type: CBI38_10845.
- (2E)-Octadecenoyl-[acp] <=> Octadecanoyl-[acyl-carrier protein]. (2E)-Octadecenoyl-[acp] + NADH + H+ <=> Octadecanoyl-[acyl-carrier protein] + NAD+ (R07765, EC 1.3.1.9, 2.3.1.-). Catalysed by enoyl-[acyl-carrier protein] reductase II: CBI38_28240; fatty acid synthase, bacteria type: CBI38_10845.
- Octadecanoyl-[acyl-carrier protein] => Oleoyl-[acyl-carrier protein]. Octadecanoyl-[acyl-carrier protein] + 2 Reduced ferredoxin + Oxygen + 2 H+ <=> Oleoyl-[acyl-carrier protein] + 2 Oxidized ferredoxin + 2 H2O (R03370, EC 1.14.19.2). Catalysed by acyl-[acyl-carrier protein] desaturase: CBI38_06065, CBI38_20950, CBI38_22000.
- Hexadecanoyl-[acp] => Hexadecenoyl-[acyl-carrier protein]. Hexadecanoyl-[acp] + 2 Reduced ferredoxin + Oxygen + 2 H+ <=> Hexadecenoyl-[acyl-carrier protein] + 2 Oxidized ferredoxin + 2 H2O (R08161, EC 1.14.19.2). Catalysed by acyl-[acyl-carrier protein] desaturase: CBI38_06065, CBI38_20950, CBI38_22000.
- Hexadecanoyl-[acp] => Palmitoyl-CoA. Hexadecanoyl-[acp] + CoA <=> Palmitoyl-CoA + Acyl-carrier protein (R10700, EC 2.3.1.-). Catalysed by fatty acid synthase, bacteria type: CBI38_10845.
- Long-chain fatty acid => Long-chain acyl-CoA. ATP + Long-chain fatty acid + CoA <=> AMP + Diphosphate + Long-chain acyl-CoA (R00390, EC 6.2.1.3). Catalysed by long-chain-fatty-acid---CoA ligase: CBI38_00415, CBI38_00685, CBI38_00860, CBI38_08550, CBI38_10465, CBI38_10500, CBI38_12280, CBI38_14245, CBI38_20590, CBI38_24740, CBI38_25735, CBI38_26670, CBI38_27815, CBI38_28235, CBI38_32645.
- Malonyl-CoA + Acetyl-CoA => Long-chain acyl-CoA. Acetyl-CoA + n Malonyl-CoA + n NADPH + n NADH + 2n H+ <=> Long-chain acyl-CoA + n CoA + n CO2 + n NADP+ + n NAD+ + n H2O (R12328, EC 2.3.1.-). Catalysed by fatty acid synthase, bacteria type: CBI38_10845.

Compounds on the reference map, across all species:
Acetyl-CoA; Malonyl-CoA; Palmitoyl-CoA; Acyl-[acyl-carrier protein]; Acyl-carrier protein; Hexadecanoic acid; Malonate; Long-chain fatty acid; 3-Oxoacyl-[acyl-carrier protein]; trans-2,3-Dehydroacyl-[acyl-carrier protein]; (9Z)-Octadecenoic acid; Oleoyl-[acyl-carrier protein]; Malonyl-[acyl-carrier protein]; (3R)-3-Hydroxyacyl-[acyl-carrier protein]; Octadecanoic acid; Decanoic acid; Dodecanoic acid; Long-chain acyl-CoA; Acetyl-[acyl-carrier protein]; Octadecanoyl-[acyl-carrier protein]; cis-Dec-3-enoyl-[acp]; But-2-enoyl-[acyl-carrier protein]; (3R)-3-Hydroxybutanoyl-[acyl-carrier protein]; (3R)-3-Hydroxydecanoyl-[acyl-carrier protein]; (3R)-3-Hydroxyoctanoyl-[acyl-carrier protein]; (3R)-3-Hydroxypalmitoyl-[acyl-carrier protein]; (3R)-3-Hydroxytetradecanoyl-[acyl-carrier protein]; Dodecanoyl-[acyl-carrier protein]; Acetoacetyl-[acp]; Butyryl-[acp]; 3-Oxohexanoyl-[acp]; (3R)-3-Hydroxyhexanoyl-[acyl-carrier protein]; trans-Hex-2-enoyl-[acp]; Hexanoyl-[acp]; 3-Oxooctanoyl-[acp]; trans-Oct-2-enoyl-[acp]; Octanoyl-[acp]; 3-Oxodecanoyl-[acp]; trans-Dec-2-enoyl-[acp]; Decanoyl-[acp]; 3-Oxododecanoyl-[acp]; (3R)-3-Hydroxydodecanoyl-[acyl-carrier protein]; trans-Dodec-2-enoyl-[acp]; 3-Oxotetradecanoyl-[acp]; trans-Tetradec-2-enoyl-[acp]; Tetradecanoyl-[acp]; 3-Oxohexadecanoyl-[acp]; trans-Hexadec-2-enoyl-[acp]; Hexadecanoyl-[acp]; Octanoic acid; Tetradecanoic acid; (9Z)-Hexadecenoic acid; 3-Oxostearoyl-[acp]; (3R)-3-Hydroxyoctadecanoyl-[acyl-carrier protein]; (2E)-Octadecenoyl-[acp]; Hexadecenoyl-[acyl-carrier protein]; Long-chain acyl-[acyl-carrier protein]; n-7 Unsaturated acyl-[acyl-carrier protein]

Modules complete in this genome:
- beta-Oxidation, acyl-CoA synthesis (M00086)
- Fatty acid biosynthesis, initiation (M00082)
- Fatty acid biosynthesis, elongation (M00083)

Related pathways:
- Citrate cycle (TCA cycle); Fatty acid degradation; Mycolic acid biosynthesis; beta-Alanine metabolism; Glycerolipid metabolism; Glycerophospholipid metabolism; Pyruvate metabolism; Lipoic acid metabolism
